Protein lipoylation via endogenous pathway in Rhodococcus koreensis

Class: Protein modification. Proteins placed by automatic annotation (unreviewed entries).

Sub-pathway: protein N(6)-(lipoyl)lysine from octanoyl-[acyl-carrier-protein]
Step 1 of 2: lipoyl(octanoyl) transferase (EC 2.3.1.181). Genes: lipB (SAMN04490239_8327, A0A1H5ARW8)
  octanoyl-[ACP] + L-lysyl-[protein] = N(6)-octanoyl-L-lysyl-[protein] + holo-[ACP] + H(+) [RHEA:17665]
Step 2 of 2: lipoyl synthase (EC 2.8.1.8). Genes: lipA (SAMN04490239_0687, A0A1H4IHD6), lipA (SAMN04490239_3686, A0A1H4RLE7), lipA (SAMN04490239_6385, A0A1H4X6V3), lipA (SAMN04490239_8326, A0A1H5ARX7)
  [[Fe-S] cluster scaffold protein carrying a second [4Fe-4S](2+) cluster] + N(6)-octanoyl-L-lysyl-[protein] + 2 oxidized [2Fe-2S]-[ferredoxin] + 2 S-adenosyl-L-methionine + 4 H(+) = [[Fe-S] cluster scaffold protein] + N(6)-[(R)-dihydrolipoyl]-L-lysyl-[protein] + 4 Fe(3+) + 2 hydrogen sulfide + 2 5'-deoxyadenosine + 2 L-methionine + 2 reduced [2Fe-2S]-[ferredoxin] [RHEA:16585]
